Target: CCR1
Organism: Homo sapiens
Evidence: text mining, prediction, high-throughput screens or automatic expansion of pathway diagrams; not curated as such by hand
Identifier: P32246
Protein name: C-C chemokine receptor type 1

Text-mined or predicted regulation:
1. CREB3 (Cyclic AMP-responsive element-binding protein 3) induces transcription of CCR1 [ExTRI, GEREDB; PMID 15001559, 17192849, 18587271]
2. NFKB1 complex induces transcription of CCR1 [ExTRI; PMID 23276697]
3. NFKB1+NFKB2 complex induces transcription of CCR1 [ExTRI; PMID 23276697]
4. NFKB1+REL complex induces transcription of CCR1 [ExTRI; PMID 23276697]
5. NFKB1+RELA complex induces transcription of CCR1 [ExTRI; PMID 23276697]
6. NFKB1+RELB complex induces transcription of CCR1 [ExTRI; PMID 23276697]
7. NFKB2 complex induces transcription of CCR1 [ExTRI; PMID 23276697]
8. NFKB2+REL complex induces transcription of CCR1 [ExTRI; PMID 23276697]
9. NFKB2+RELA complex induces transcription of CCR1 [ExTRI; PMID 23276697]
10. NFKB2+RELB complex induces transcription of CCR1 [ExTRI; PMID 23276697]
11. REL complex induces transcription of CCR1 [ExTRI; PMID 23276697]
12. RELA complex induces transcription of CCR1 [ExTRI; PMID 23276697]
13. RELA+RELB complex induces transcription of CCR1 [ExTRI; PMID 23276697]
14. RELB complex induces transcription of CCR1 [ExTRI; PMID 23276697]
15. REL+RELA complex induces transcription of CCR1 [ExTRI; PMID 23276697]
16. REL+RELB complex induces transcription of CCR1 [ExTRI; PMID 23276697]
17. Transcription factors without a cited paper, each regulates transcription of CCR1: CTCF [ENCODE-proximal, PAZAR, DoRothEA confidence D]; RAD21 [ENCODE-proximal]